Strigolactone biosynthesis

Organism: Corchorus capsularis
Source: Plant Reactome R-CCP-5367729; GO: strigolactone biosynthetic process (GO:1901601)

Inferred computationally, by protein orthology, from the curated rice pathway; names of forms and residue numbers follow that pathway's proteins.

Parent pathway: Hormone signaling, transport, and metabolism; Strigolactone signaling

Steps (the source gives no order; links and order are inferred where one step's product is used by another):

Step 1. beta-carotene [plastid stroma]->9-cis-beta-carotene [plastid stroma]
Reaction: beta-carotene => 9-cis-beta-carotene
Compartment: plastid stroma
Catalyst: CCACVL1_14440, cis-trans isomerase activity (EC 5.2)
Leads to: step 2

Step 2. 9-cis-beta-carotene [plastid stroma]->9-cis-10'-apo-beta-carotenal [plastid stroma]
Reaction: 9-cis-beta-carotene + O2 => 9-cis-10'-apo-beta-carotenal + beta-ionone
Compartment: plastid stroma
Catalyst: CCACVL1_19430, oxidoreductase activity, acting on single donors with incorporation of molecular oxygen, incorporation of two atoms of oxygen (EC 1.13.11)
Leads to: step 3

Step 3. 9-cis-10'-apo-beta-carotenal [plastid stroma]->(2E,4E,6E)-7-hydroxy-4-methylhepta-2,4,6-trienal [plastid stroma]
Reaction: 9-cis-10'-apo-beta-carotenal + 2 O2 => (2E,4E,6E)-7-hydroxy-4-methylhepta-2,4,6-trienal + carlactone
Compartment: plastid stroma
Catalyst: CCACVL1_02798, oxidoreductase activity, acting on single donors with incorporation of molecular oxygen, incorporation of two atoms of oxygen (EC 1.13.11)

Step 4. carlactone [cytosol]->strigolactone [cytosol]
Reaction: carlactone => strigolactone
Compartment: cytosol
Catalyst: CCACVL1_17171, oxidoreductase activity, acting on paired donors, with incorporation or reduction of molecular oxygen, NAD(P)H as one donor, and incorporation of one atom of oxygen (EC 1.14.13)

Genes (4): CCACVL1_02798, CCACVL1_14440, CCACVL1_17171, CCACVL1_19430